DNA replication in Parendozoicomonas haliclonae

Class: Genetic information processing. Proteins placed by automatic annotation (unreviewed entries).

Member: ribonucleoside-diphosphate reductase (EC 1.17.4.1). Genes: nrdA (EHSB41UT_04285, A0A1X7AQ88)
  a 2'-deoxyribonucleoside 5'-diphosphate + [thioredoxin]-disulfide + H2O = a ribonucleoside 5'-diphosphate + [thioredoxin]-dithiol [RHEA:23252]
Other members. Genes: nrdB (EHSB41UT_04284, A0A1X7AQP0)
